Valine, leucine and isoleucine biosynthesis - Corynebacterium vitaeruminis
KEGG pathway cvt00290
Organism: Corynebacterium vitaeruminis (Prokaryotes > Bacteria > Actinomycetota > Corynebacterium)
The steps and any description are KEGG's general ones. This genome's genes are matched to them by orthology.
Class: Metabolism > Amino acid metabolism

Valine/isoleucine biosynthesis, pyruvate => valine / 2-oxobutanoate => isoleucine (module M00019, complete in this genome)
Step 1: Pyruvate => (S)-2-Acetolactate. (S)-2-Acetolactate + CO2 <=> 2 Pyruvate (R00226, EC 2.2.1.6). Catalysed by acetolactate synthase I/II/III large subunit: B843_06110; acetolactate synthase I/III small subunit: ilvH (B843_06115).
Step 2: (S)-2-Acetolactate <=> 3-Hydroxy-3-methyl-2-oxobutanoic acid (R05071, EC 1.1.1.86). Catalysed by ketol-acid reductoisomerase: B843_06120.
Step 3: 3-Hydroxy-3-methyl-2-oxobutanoic acid <=> (R)-2,3-Dihydroxy-3-methylbutanoate. (R)-2,3-Dihydroxy-3-methylbutanoate + NADP+ <=> 3-Hydroxy-3-methyl-2-oxobutanoic acid + NADPH + H+ (R04440, EC 1.1.1.86). Catalysed by ketol-acid reductoisomerase: B843_06120.
* Alternative to steps 2-3: (S)-2-Acetolactate => (R)-2,3-Dihydroxy-3-methylbutanoate. (R)-2,3-Dihydroxy-3-methylbutanoate + NADP+ <=> (S)-2-Acetolactate + NADPH + H+ (R04439, EC 1.1.1.86). Catalysed by ketol-acid reductoisomerase: B843_06120.
Step 4: (R)-2,3-Dihydroxy-3-methylbutanoate => 3-Methyl-2-oxobutanoic acid. (R)-2,3-Dihydroxy-3-methylbutanoate <=> 3-Methyl-2-oxobutanoic acid + H2O (R04441, EC 4.2.1.9). Catalysed by dihydroxy-acid dehydratase: B843_06095.
Step 5: 3-Methyl-2-oxobutanoic acid => L-Valine. L-Valine + 2-Oxoglutarate <=> 3-Methyl-2-oxobutanoic acid + L-Glutamate (R01214, EC 2.6.1.42). Catalysed by branched-chain amino acid aminotransferase: B843_09155.
Step 6: New starting compound: 2-Oxobutanoate => (S)-2-Aceto-2-hydroxybutanoate. Pyruvate + 2-Oxobutanoate <=> (S)-2-Aceto-2-hydroxybutanoate + CO2 (R08648, EC 2.2.1.6). Catalysed by acetolactate synthase I/II/III large subunit: B843_06110; acetolactate synthase I/III small subunit: ilvH.
Step 7: (S)-2-Aceto-2-hydroxybutanoate <=> (R)-3-Hydroxy-3-methyl-2-oxopentanoate (R05069, EC 1.1.1.86). Catalysed by ketol-acid reductoisomerase: B843_06120.
Step 8: (R)-3-Hydroxy-3-methyl-2-oxopentanoate <=> (R)-2,3-Dihydroxy-3-methylpentanoate. (R)-2,3-Dihydroxy-3-methylpentanoate + NADP+ <=> (R)-3-Hydroxy-3-methyl-2-oxopentanoate + NADPH + H+ (R05068, EC 1.1.1.86). Catalysed by ketol-acid reductoisomerase: B843_06120.
Step 9: (R)-2,3-Dihydroxy-3-methylpentanoate => (S)-3-Methyl-2-oxopentanoic acid. (R)-2,3-Dihydroxy-3-methylpentanoate <=> (S)-3-Methyl-2-oxopentanoic acid + H2O (R05070, EC 4.2.1.9). Catalysed by dihydroxy-acid dehydratase: B843_06095.
Step 10: (S)-3-Methyl-2-oxopentanoic acid => L-Isoleucine. L-Isoleucine + 2-Oxoglutarate <=> (S)-3-Methyl-2-oxopentanoic acid + L-Glutamate (R02199, EC 2.6.1.42). Catalysed by branched-chain amino acid aminotransferase: B843_09155.

Leucine biosynthesis, 2-oxoisovalerate => 2-oxoisocaproate (module M00432, complete in this genome)
Step 1: 3-Methyl-2-oxobutanoic acid + Acetyl-CoA => alpha-Isopropylmalate. alpha-Isopropylmalate + CoA <=> Acetyl-CoA + 3-Methyl-2-oxobutanoic acid + H2O (R01213, EC 2.3.3.13). Catalysed by 2-isopropylmalate synthase: B843_12325.
Step 2: alpha-Isopropylmalate <=> (2R,3S)-3-Isopropylmalate. alpha-Isopropylmalate <=> 2-Isopropylmaleate + H2O (R03968, EC 4.2.1.33). Catalysed by 3-isopropylmalate/(R)-2-methylmalate dehydratase large subunit: B843_06270; 3-isopropylmalate/(R)-2-methylmalate dehydratase small subunit: leuD (B843_06275). Then: (2R,3S)-3-Isopropylmalate <=> 2-Isopropylmaleate + H2O (R04001, EC 4.2.1.33). Catalysed by 3-isopropylmalate/(R)-2-methylmalate dehydratase large subunit: B843_06270; 3-isopropylmalate/(R)-2-methylmalate dehydratase small subunit: leuD.
Step 3: (2R,3S)-3-Isopropylmalate => 4-Methyl-2-oxopentanoate. (2R,3S)-3-Isopropylmalate + NAD+ <=> (2S)-2-Isopropyl-3-oxosuccinate + NADH + H+ (R04426, EC 1.1.1.85). Catalysed by 3-isopropylmalate dehydrogenase: B843_06150. Then: 4-Methyl-2-oxopentanoate + CO2 <=> (2S)-2-Isopropyl-3-oxosuccinate (R01652). Non-enzymatic.

Isoleucine biosynthesis, pyruvate => 2-oxobutanoate (module M00535, partly present)
Step 1: Pyruvate => (R)-2-Methylmalate. Reaction R07399. No gene is listed for this step.
Step 2: (R)-2-Methylmalate => 2-Methylmaleate. (R)-2-Methylmalate <=> 2-Methylmaleate + H2O (R03896, EC 4.2.1.35). Catalysed by 3-isopropylmalate/(R)-2-methylmalate dehydratase large subunit: B843_06270; 3-isopropylmalate/(R)-2-methylmalate dehydratase small subunit: leuD.
Step 3: 2-Methylmaleate => D-erythro-3-Methylmalate. 2-Methylmaleate + H2O <=> D-erythro-3-Methylmalate (R03898, EC 4.2.1.35). Catalysed by 3-isopropylmalate/(R)-2-methylmalate dehydratase large subunit: B843_06270; 3-isopropylmalate/(R)-2-methylmalate dehydratase small subunit: leuD.
Step 4: D-erythro-3-Methylmalate => 2-Oxobutanoate. 2-Oxobutanoate + CO2 + NADH + H+ <=> D-erythro-3-Methylmalate + NAD+ (R00994, EC 1.1.1.85). Catalysed by 3-isopropylmalate dehydrogenase: B843_06150.

Further reactions
* L-Threonine => 2-Oxobutanoate. L-Threonine <=> 2-Oxobutanoate + Ammonia (R00996, EC 4.3.1.19). Catalysed by threonine dehydratase: B843_08825.
* 3-Methyl-2-oxobutanoic acid <=> L-Valine. L-Valine + Pyruvate <=> 3-Methyl-2-oxobutanoic acid + L-Alanine (R01215, EC 2.6.1.66). Catalysed by alanine-synthesizing transaminase: B843_11885.
* L-Leucine <=> 4-Methyl-2-oxopentanoate. L-Leucine + 2-Oxoglutarate <=> 4-Methyl-2-oxopentanoate + L-Glutamate (R01090, EC 2.6.1.42). Catalysed by branched-chain amino acid aminotransferase: B843_09155.

Modules complete in this genome
* Valine/isoleucine biosynthesis, pyruvate => valine / 2-oxobutanoate => isoleucine (M00019)
* Isoleucine biosynthesis, threonine => 2-oxobutanoate => isoleucine (M00570)
* Leucine biosynthesis, 2-oxoisovalerate => 2-oxoisocaproate (M00432)
